Aromatic amino acid biosynthesis in Methylogaea oryzae E10

Genome GCF_019669985.1 (Gammaproteobacteria); 17 of 23 orthologous groups present.

- AroG1, 3-deoxy-D-arabino-heptulosonate 7-phosphate (DAHP) synthase (COG0722; EC 2.5.1.54): K5607_RS00105 (WP_221047835.1, 362 aa)
- AroB, 3-dehydroquinate synthetase (COG0337; EC 4.2.3.4): K5607_RS11810 (WP_221047112.1, 415 aa), K5607_RS16700 (WP_221047683.1, 360 aa)
- AroQ, 3-dehydroquinate dehydratase (COG0757; EC 4.2.1.10): K5607_RS16080 (WP_054773838.1, 152 aa)
- AroE, Shikimate 5-dehydrogenase (COG0169; EC 1.1.1.25): K5607_RS02480 (WP_246598934.1, 272 aa), K5607_RS16130 (WP_221047622.1, 277 aa)
- AroK, Shikimate kinase (COG0703; EC 2.7.1.71): K5607_RS16705 (WP_054773014.1, 188 aa)
- AroA, 5-enolpyruvylshikimate-3-phosphate synthase (COG0128; EC 2.5.1.19): K5607_RS11740 (WP_054773623.1, 438 aa)
- AroC, Chorismate synthase (COG0082; EC 4.2.3.5): K5607_RS05590 (WP_221048453.1, 366 aa)
- PheA, Chorismate mutase (COG1605; EC 5.4.99.5): K5607_RS11755 (WP_221047105.1, 359 aa)
- PheA2, Prephenate dehydratase (COG0077; EC 4.2.1.51): K5607_RS11755 (WP_221047105.1, 359 aa)
- TyrA, Prephenate dehydrogenase (COG0287; EC 1.3.1.12): K5607_RS11745 (WP_221047103.1, 294 aa)
- TrpE, Anthranilate/para-aminobenzoate synthases component I (COG0147): K5607_RS00595 (WP_221047897.1, 496 aa), K5607_RS02130 (WP_221048051.1, 475 aa)
- PabA, Anthranilate/para-aminobenzoate synthase component II (glutamine amidotransferase) (COG0512): K5607_RS00600 (WP_221048858.1, 189 aa)
- TrpD, Anthranilate phosphoribosyltransferase glycosyltransferase domain (COG0547; EC 2.4.2.18): K5607_RS00605 (WP_221047898.1, 342 aa)
- TrpF, Phosphoribosylanthranilate isomerase (COG0135; EC 5.3.1.24): K5607_RS08325 (WP_221048784.1, 231 aa)
- TrpC, Indole-3-glycerol phosphate synthase (COG0134; EC 4.1.1.48): K5607_RS00610 (WP_054774428.1, 266 aa)
- TrpA, Tryptophan synthase alpha chain (COG0159; EC 4.2.1.20): K5607_RS08335 (WP_054774515.1, 270 aa)
- TrpB, Tryptophan synthase beta chain (COG0133; EC 4.2.1.20): K5607_RS08330 (WP_221048785.1, 409 aa)
Not found in this genome: AroGA (COG2876), AroG2 (COG3200), AroD (COG0710), AroK2 (COG1685), AroH (COG4401), TrpB2 (COG1350)
